Isopentenyl diphosphate biosynthesis via mevalonate pathway in Methanohalobium evestigatum Z-7303

Class: Isoprenoid biosynthesis. Proteins placed by automatic annotation (unreviewed entries).

Sub-pathway: isopentenyl diphosphate from (R)-mevalonate
Step 1 of 3: mevalonate kinase (EC 2.7.1.36). Genes: mvk (Metev_0321, D7E6M6)
  (R)-mevalonate + ATP = (R)-5-phosphomevalonate + ADP + H(+) [RHEA:17065]
